Organism: Solanum tuberosum
Source: MapMan bin assignment (Mercator4 v7, UniTato)

Genes assigned to this bin (1):
- Soltu.DM.04G031030

MapMan bin: RNA homeostasis > mRNA silencing > miRNA pathway > miRNA biogenesis > DCL1-HYL1 miRNA biogenesis complex > HYL1 double-stranded RNA-binding activity > component *(HYL1)
Identifier: 16.5.1.1.1.2.1
Parent bin: RNA homeostasis > mRNA silencing > miRNA pathway > miRNA biogenesis > DCL1-HYL1 miRNA biogenesis complex > HYL1 double-stranded RNA-binding activity
